Organism: Undibacterium pigrum. Proteins placed by automatic annotation (unreviewed entries).

Sub-pathway: pyridoxine 5'-phosphate from D-erythrose 4-phosphate
Step 3 of 5: phosphoserine transaminase (EC 2.6.1.52). Genes: serC (DFR42_10879, A0A318IY56)
  4-(phosphooxy)-L-threonine + 2-oxoglutarate = (R)-3-hydroxy-2-oxo-4-phosphooxybutanoate + L-glutamate [RHEA:16573]
  O-phospho-L-serine + 2-oxoglutarate = 3-phosphooxypyruvate + L-glutamate [RHEA:14329]
Step 4 of 5: 4-hydroxythreonine-4-phosphate dehydrogenase (EC 1.1.1.262). Genes: pdxA (DFR42_10376, A0A318JTK4)
  4-(phosphooxy)-L-threonine + NAD(+) = 3-amino-2-oxopropyl phosphate + CO2 + NADH [RHEA:32275]
Step 5 of 5: pyridoxine 5'-phosphate synthase (EC 2.6.99.2). Genes: pdxJ (DFR42_11143, A0A318J443), pdxJ (DFR42_10165, A0A318JC81)
  3-amino-2-oxopropyl phosphate + 1-deoxy-D-xylulose 5-phosphate = pyridoxine 5'-phosphate + phosphate + 2 H2O + H(+) [RHEA:15265]

Pathway: pyridoxine 5'-phosphate biosynthesis (cofactor biosynthesis) in Undibacterium pigrum.
